Aminoacyl-tRNA synthetases in Rouxiella chamberiensis DSM 28324

Genome GCF_026967475.1 (Gammaproteobacteria); 16 of 26 orthologous groups present.

- AlaS, Alanyl-tRNA synthetase (COG0013; EC 6.1.1.7): O1V66_RS13865 (WP_269127760.1, 875 aa)
  tRNA(Ala) + L-alanine + ATP = L-alanyl-tRNA(Ala) + AMP + diphosphate
- ArgS, Arginyl-tRNA synthetase (COG0018; EC 6.1.1.19): O1V66_RS04225 (WP_045047034.1, 576 aa)
  tRNA(Arg) + L-arginine + ATP = L-arginyl-tRNA(Arg) + AMP + diphosphate
- AspS, Aspartyl-tRNA synthetase (COG0173; EC 6.1.1.12): O1V66_RS04535 (WP_045046983.1, 597 aa)
  tRNA(Asp) + L-aspartate + ATP = L-aspartyl-tRNA(Asp) + AMP + diphosphate
- CysS, Cysteinyl-tRNA synthetase (COG0215; EC 6.1.1.16): O1V66_RS12600 (WP_045046120.1, 461 aa)
  tRNA(Cys) + L-cysteine + ATP = L-cysteinyl-tRNA(Cys) + AMP + diphosphate
- GatA, Asp-tRNAAsn/Glu-tRNAGln amidotransferase A subunit or related amidase (COG0154; EC 6.3.5.7): O1V66_RS13885 (WP_045048574.1, 478 aa), O1V66_RS17985 (WP_045048769.1, 500 aa), O1V66_RS20895 (WP_269128000.1, 427 aa)
  L-glutamyl-tRNA(Gln) + L-glutamine + ATP + H2O = L-glutaminyl-tRNA(Gln) + L-glutamate + ADP + phosphate + H(+)
- GlyS, Glycyl-tRNA synthetase beta subunit (COG0751; EC 6.1.1.14): O1V66_RS17715 (WP_045048817.1, 689 aa)
  tRNA(Gly) + glycine + ATP = glycyl-tRNA(Gly) + AMP + diphosphate
- GlyQ, Glycyl-tRNA synthetase alpha subunit (COG0752; EC 6.1.1.14): O1V66_RS17710 (WP_045048818.1, 304 aa)
  tRNA(Gly) + glycine + ATP = glycyl-tRNA(Gly) + AMP + diphosphate
- HisS, Histidyl-tRNA synthetase (COG0124; EC 6.1.1.21): O1V66_RS00710 (WP_072045120.1, 429 aa)
  tRNA(His) + L-histidine + ATP = L-histidyl-tRNA(His) + AMP + diphosphate + H(+)
- IleS, Isoleucyl-tRNA synthetase (COG0060; EC 6.1.1.5): O1V66_RS14625 (WP_045048447.1, 938 aa)
  tRNA(Ile) + L-isoleucine + ATP = L-isoleucyl-tRNA(Ile) + AMP + diphosphate
- LysU, Lysyl-tRNA synthetase (class II) (COG1190; EC 6.1.1.6): O1V66_RS21025 (WP_045049548.1, 510 aa)
  tRNA(Lys) + L-lysine + ATP = L-lysyl-tRNA(Lys) + AMP + diphosphate
- MetG, Methionyl-tRNA synthetase (COG0143; EC 6.1.1.10): O1V66_RS05830 (WP_269128209.1, 688 aa)
  tRNA(Met) + L-methionine + ATP = L-methionyl-tRNA(Met) + AMP + diphosphate
- PheS, Phenylalanyl-tRNA synthetase alpha subunit (COG0016; EC 6.1.1.20): O1V66_RS09940 (WP_045046567.1, 327 aa)
  tRNA(Phe) + L-phenylalanine + ATP = L-phenylalanyl-tRNA(Phe) + AMP + diphosphate + H(+)
- SerS, Seryl-tRNA synthetase (COG0172; EC 6.1.1.11): O1V66_RS11245 (WP_045046352.1, 430 aa)
  (1) tRNA(Ser) + L-serine + ATP = L-seryl-tRNA(Ser) + AMP + diphosphate + H(+). (2) tRNA(Sec) + L-serine + ATP = L-seryl-tRNA(Sec) + AMP + diphosphate + H(+)
- TrpS, Tryptophanyl-tRNA synthetase (COG0180; EC 6.1.1.2): O1V66_RS18715 (WP_269127965.1, 333 aa)
  tRNA(Trp) + L-tryptophan + ATP = L-tryptophyl-tRNA(Trp) + AMP + diphosphate + H(+)
- TyrS, Tyrosyl-tRNA synthetase (COG0162; EC 6.1.1.1): O1V66_RS09575 (WP_045046624.1, 424 aa)
  tRNA(Tyr) + L-tyrosine + ATP = L-tyrosyl-tRNA(Tyr) + AMP + diphosphate + H(+)
- ValS, Valyl-tRNA synthetase (COG0525; EC 6.1.1.9): O1V66_RS14940 (WP_045048394.1, 951 aa)
  tRNA(Val) + L-valine + ATP = L-valyl-tRNA(Val) + AMP + diphosphate
Not found in this genome: AsnS (COG0017), GatB (COG0064), GatC (COG0721), GRS1 (COG0423), LeuS (COG0495), LysS (COG1384), PheT (COG0072), ProS (COG0442), SepRS (COG2024), ThrS (COG0441)
